# Amino acid metabolism > biosynthesis > glutamate family

Organism: Petunia axillaris
Source: MapMan bin assignment (PLAZA 5.0)

Amino acid metabolism > biosynthesis > glutamate family > glutamate-derived amino acids (23):
Peaxi162Scf00658g00314, Peaxi162Scf00175g00120, Peaxi162Scf00108g01311, Peaxi162Scf00016g01531, Peaxi162Scf00064g00534, Peaxi162Scf00149g00116, Peaxi162Scf00317g00023, Peaxi162Scf00454g00416, Peaxi162Scf00349g00217, Peaxi162Scf00072g00510, Peaxi162Scf00118g01810, Peaxi162Scf00498g00315, Peaxi162Scf00171g00525, Peaxi162Scf00460g00615, Peaxi162Scf00424g00009, Peaxi162Scf00548g00320, Peaxi162Scf00063g02323, Peaxi162Scf00071g00712, Peaxi162Scf00025g02016, Peaxi162Scf00039g01234, Peaxi162Scf00896g00012, Peaxi162Scf00178g00004, Peaxi162Scf00140g00025

Amino acid metabolism > biosynthesis > glutamate family > histidine (15):
Peaxi162Scf00002g02511, Peaxi162Scf00011g00092, Peaxi162Scf00016g00435, Peaxi162Scf00035g02716, Peaxi162Scf00060g00441, Peaxi162Scf00092g01021, Peaxi162Scf00111g00126, Peaxi162Scf00112g01719, Peaxi162Scf00112g01722, Peaxi162Scf00235g00424, Peaxi162Scf00342g00011, Peaxi162Scf00760g00021, Peaxi162Scf00858g00311, Peaxi162Scf01049g00011, Peaxi162Scf01112g00011

Amino acid metabolism > biosynthesis > glutamate family > arginine and ornithine transporter (1):
Peaxi162Scf00031g01524

Identifier: 4.1.1
Parent bin: Amino acid metabolism > biosynthesis
Child terms with annotated genes: Amino acid metabolism > biosynthesis > glutamate family > glutamate-derived amino acids (23); Amino acid metabolism > biosynthesis > glutamate family > histidine (15); Amino acid metabolism > biosynthesis > glutamate family > arginine and ornithine transporter (1)
